# Glycerophospholipid metabolism - Desulfovibrio falkowii
KEGG pathway dfk00564
Organism: Desulfovibrio falkowii (Prokaryotes > Bacteria > Thermodesulfobacteriota > Desulfovibrio)
Genes are placed on KEGG's reference pathway by orthology. The organism may not use every step.
Only part of this genome's gene assignments is listed here.
Class: Metabolism > Lipid metabolism

Reactions:
  sn-Glycerol 3-phosphate <=> Glycerone phosphate. sn-Glycerol 3-phosphate + FAD <=> Glycerone phosphate + FADH2 (R00848, EC 1.1.5.3). Catalysed by glycerol-3-phosphate dehydrogenase: glpA (ACF3NB_02800).
  CDP-diacylglycerol => Phosphatidylglycerophosphate. CDP-diacylglycerol + sn-Glycerol 3-phosphate <=> CMP + Phosphatidylglycerophosphate (R01801, EC 2.7.8.5). Catalysed by CDP-diacylglycerol---glycerol-3-phosphate 3-phosphatidyltransferase: pgsA (ACF3NB_04830).
  Phosphatidylglycerol => Cardiolipin. 2 Phosphatidylglycerol <=> Cardiolipin + Glycerol (R07390, EC 2.7.8.-). Catalysed by cardiolipin synthase A/B: cls (ACF3NB_11345).
